Gut microbiome atlas model msp_0822: Porphyrin and chlorophyll metabolism
Organism: unclassified Oscillospiraceae (metagenomic species pangenome msp_0822)
18 reactions.
The model file names no subsystems; reactions are grouped by the subsystem or pathway that their identifiers have in BiGG, VMH, KEGG or MetaCyc, so a group may be only a fragment of its pathway.

1. 5-Aminolevulinate hydro-lyase(adding 5-aminolevulinate and (rxn00029), EC 4.2.1.24
   2 5-Aminolevulinate -> 2 H2O + H+ + Porphobilinogen  (cytosol)

2. Porphobilinogen ammonia-lyase (polymerizing) (rxn00060), EC 2.5.1.61, 4.3.1.8
   H2O + 4 Porphobilinogen -> 4 NH3 + Hydroxymethylbilane  (cytosol)

3. Hydroxymethylbilane hydro-lyase(cyclizing) (rxn02264), EC 4.2.1.75
   Hydroxymethylbilane <-> H2O + UroporphyrinogenIII  (cytosol)

4. Protoporphyrin ferro-lyase (rxn00224), EC 4.99.1.1
   Protoporphyrin + Fe2+ -> Heme + 2 H+  (cytosol)

5. (S)-4-Amino-5-oxopentanoate 4,5-aminomutase (rxn01629), EC 5.4.3.8
   5-Aminolevulinate <-> L-Glutamate1-semialdehyde  (cytosol)

6. L-glutamate-semialdehyde: NADP+ (rxn06591), EC 1.2.1.70
   NADPH + H+ + L-Glutamyl-tRNA-Glu <-> NADP + L-Glutamate1-semialdehyde + tRNA-Glu  (cytosol)

7. L-Glutamate:tRNA(Glu) ligase (AMP-forming) (rxn06937), EC 6.1.1.17, 6.1.1.24
   ATP + L-Glutamate + H+ + tRNA-Glu -> PPi + AMP + L-Glutamyl-tRNA-Glu  (cytosol)

8. S-Adenosyl-L-methionine:precorrin-4 C20-methyltransferase (rxn02775), EC 2.1.1.130
   S-Adenosyl-L-methionine + H+ + Precorrin 2 <-> S-Adenosyl-homocysteine + Precorrin 3A  (cytosol)

9. S-adenosyl-L-methionine:cobalt-factor-II C20-methyltransferase (rxn14270), EC 2.1.1.151
   S-Adenosyl-L-methionine + Cobalt-precorrin 2 <-> S-Adenosyl-homocysteine + Cobalt-factor III  (cytosol)

10. Nicotinate-nucleotide:dimethylbenzimidazole (rxn02897), EC 2.4.2.21
   Nicotinate ribonucleotide + Dimethylbenzimidazole <-> H+ + Niacin + alpha-Ribazole 5'-phosphate  (cytosol)

11. alpha-ribazole 5-phosphate phosphatase (rxn03150), EC 3.1.3.73
   H2O + alpha-Ribazole 5'-phosphate -> Phosphate + H+ + alpha-Ribazole  (cytosol)

12. Adenosylcobalamin 5'-phosphate synthase (rxn03538), EC 2.7.8.26
   alpha-Ribazole + Adenosylcobinamide-GDP <-> GMP + Calomide  (cytosol)

13. Adenosyl cobinamide kinase (rxn03536), EC 2.7.1.156
   ADP + H+ + Adenosyl cobinamide phosphate -> ATP + Adenosyl cobinamide  (cytosol)

14. Adenosyl cobinamide phosphate guanyltransferase (rxn03537), EC 2.7.7.62
   GTP + H+ + Adenosyl cobinamide phosphate <-> PPi + Adenosylcobinamide-GDP  (cytosol)

15. rxn04413, EC 2.7.1.156
   GDP + H+ + Adenosyl cobinamide phosphate -> GTP + Adenosyl cobinamide  (cytosol)

16. coproporphyrinogen-III:S-adenosyl-L-methionine (rxn04704), EC 1.3.99.22
   2 S-Adenosyl-L-methionine + CoproporphyrinogenIII <-> 2 CO2 + 2 L-Methionine + ProtoporphyrinogenIX + 2 5'-Deoxyadenosine  (cytosol)

17. rxn06887, EC 6.3.5.9
   2 H2O + 2 ATP + 2 L-Glutamine + Hydrogenobyrinate <-> 2 ADP + 2 Phosphate + 2 L-Glutamate + 2 H+ + Hydrogenobyrinate diamide  (cytosol)

18. rxn06979, EC 6.3.1.-
   2 H2O + 2 ATP + 2 L-Glutamine + Cobyrinate <-> 2 ADP + 2 Phosphate + 2 L-Glutamate + 2 H+ + Cob(II)yrinate diamide  (cytosol)